Coenzyme metabolism > chlorophyll metabolism > chlorophyll homeostasis
Physcomitrium patens, MapMan bin assignment (PLAZA 5.0)

Identifier: 7.13.3
Parent bin: Coenzyme metabolism > chlorophyll metabolism
Child terms with annotated genes: Coenzyme metabolism > chlorophyll metabolism > chlorophyll homeostasis > regulatory factor (BCM) (2)

Coenzyme metabolism > chlorophyll metabolism > chlorophyll homeostasis > regulatory factor (BCM) (2):
- LOC112287682 (uncharacterized LOC112287682)
- LOC112291564 (uncharacterized LOC112291564)
